Pre-NOTCH Expression and Processing

Organism: Mus musculus
Source: Reactome R-MMU-1912422

Inferred computationally, by protein orthology, from the curated human pathway; names of forms and residue numbers follow that pathway's proteins.

Parent pathway: Signaling by NOTCH
Contains the pathways:
- Pre-NOTCH Processing in Golgi
- Pre-NOTCH Transcription and Translation

PMID: 19701457, 20080834, 18243100, 20351093, 19773441, 19723635, 19714243, 9727485, 20805998, 18347015, 9244302, 21490058, 11707585, 9653148, 10935637, 21464368, 9187150, 21551231, 20495621, 10935626, 12486116, 9207795, 10669757, 21602795, 11524432

Participating genes (sub-pathways included) (7): Elf3, Furin, Notch1, Notch3, Notch4, Prkci, Tmed2